Protoporphyrin-IX biosynthesis in Indolivaga alginatilytica

Class: Porphyrin-containing compound metabolism. Proteins placed by automatic annotation (unreviewed entries).

Sub-pathway: protoporphyrinogen-IX from coproporphyrinogen-III (AdoMet route)
Step 1 of 1: coproporphyrinogen dehydrogenase (EC 1.3.98.3). Genes: CLV62_101406 (A0A2V3PTV4)
  coproporphyrinogen III + 2 S-adenosyl-L-methionine = protoporphyrinogen IX + 2 5'-deoxyadenosine + 2 L-methionine + 2 CO2 [RHEA:15425]
